Organism: Phaeoacremonium minimum UCRPA7. Proteins placed by automatic annotation (unreviewed entries).

Member: thymidylate synthase (EC 2.1.1.45). Genes: UCRPA7_1118 (R8BVF3)
  dUMP + (6R)-5,10-methylene-5,6,7,8-tetrahydrofolate = 7,8-dihydrofolate + dTMP [RHEA:12104]

Pathway: dTTP biosynthesis (pyrimidine metabolism) in Phaeoacremonium minimum UCRPA7.
